# External stimuli response > pathogen > effector-triggered immunity (ETI) network > TNL-mediated effector-triggered immunity > regulatory protein (ADR)

Organism: Solanum lycopersicum
Source: MapMan bin assignment (PLAZA 5.0)

Genes assigned to this bin (1):
- LOC101264419 (probable disease resistance protein At4g33300)

Identifier: 26.9.2.1.2
Parent bin: External stimuli response > pathogen > effector-triggered immunity (ETI) network > TNL-mediated effector-triggered immunity
